A KEGG organism pathway
Organism: Sphingorhabdus lutea (Prokaryotes > Bacteria > Alphaproteobacteria > Sphingorhabdus)
Derived from the reference map by orthology, which does not show that the pathway is active here.

Reaction sequence 1:
(1) L-Aspartate => Iminoaspartate. L-Aspartate + Oxygen <=> Iminoaspartate + Hydrogen peroxide (R00481, EC 1.4.3.16). Catalysed by L-aspartate oxidase: LPB140_03930.
(2) Iminoaspartate => Quinolinate. Quinolinate + 2 H2O + Orthophosphate <=> Iminoaspartate + Glycerone phosphate (R04292, EC 2.5.1.72). Catalysed by quinolinate synthase: LPB140_02385.
(3) Quinolinate => Nicotinate D-ribonucleotide. Nicotinate D-ribonucleotide + Diphosphate + CO2 <=> Quinolinate + 5-Phospho-alpha-D-ribose 1-diphosphate (R03348, EC 2.4.2.19). Catalysed by nicotinate-nucleotide pyrophosphorylase (carboxylating): LPB140_02380.
(4) Nicotinate D-ribonucleotide <=> Deamino-NAD+. ATP + Nicotinate D-ribonucleotide <=> Diphosphate + Deamino-NAD+ (R03005, EC 2.7.7.18). Catalysed by nicotinate-nucleotide adenylyltransferase: LPB140_10140.
(5) Deamino-NAD+ => NAD+. ATP + Deamino-NAD+ + Ammonia <=> AMP + Diphosphate + NAD+ (R00189, EC 6.3.1.5). Catalysed by NAD+ synthase: LPB140_02310.

Further reactions:
  Maleamate => Maleic acid. Maleic acid + Ammonia <=> Maleamate + H2O (R03540, EC 3.5.1.107). Catalysed by maleamate amidohydrolase: LPB140_01110.
  Succinate semialdehyde => Succinate. Succinate semialdehyde + NAD+ + H2O <=> Succinate + NADH + H+ (R00713, EC 1.2.1.16). Catalysed by succinate-semialdehyde dehydrogenase / glutarate-semialdehyde dehydrogenase: LPB140_02620, LPB140_03490.
  Succinate semialdehyde => Succinate. Succinate semialdehyde + NADP+ + H2O <=> Succinate + NADPH + H+ (R00714, EC 1.2.1.16, 1.2.1.79). Catalysed by succinate-semialdehyde dehydrogenase / glutarate-semialdehyde dehydrogenase: LPB140_02620, LPB140_03490.
  Nicotinate D-ribonucleotide => Nicotinate D-ribonucleoside. Nicotinate D-ribonucleotide + H2O <=> Nicotinate D-ribonucleoside + Orthophosphate (R03346, EC 3.1.3.5). Catalysed by 5'/3'-nucleotidase: LPB140_05550.
  Deamino-NAD+ => Nicotinate D-ribonucleotide. Deamino-NAD+ + H2O <=> AMP + Nicotinate D-ribonucleotide (R03004, EC 3.6.1.22, 3.6.1.9). Catalysed by NAD+ diphosphatase: LPB140_05085; nucleoside triphosphate diphosphatase: LPB140_07765.
  NAD+ => Nicotinamide D-ribonucleotide. NAD+ + H2O <=> AMP + Nicotinamide D-ribonucleotide (R00103, EC 3.6.1.22, 3.6.1.9). Catalysed by NAD+ diphosphatase: LPB140_05085; nucleoside triphosphate diphosphatase: LPB140_07765.
  Nicotinamide D-ribonucleotide <=> NAD+. ATP + Nicotinamide D-ribonucleotide <=> Diphosphate + NAD+ (R00137, EC 2.7.7.18). Catalysed by nicotinate-nucleotide adenylyltransferase: LPB140_10140.
  NAD+ => NADP+. ATP + NAD+ <=> ADP + NADP+ (R00104, EC 2.7.1.23). Catalysed by NAD+ kinase: LPB140_08115.
  NAD+ => Nicotinamide. NAD+ + Histone N6-acetyl-L-lysine + H2O <=> Nicotinamide + Histone-L-lysine + O-Acetyl-ADP-ribose + H+ (R10633, EC 2.3.1.286). Catalysed by NAD-dependent protein deacetylase/lipoamidase: LPB140_05700.
  NAD+ => Nicotinamide. NAD+ + Protein N6-acetyl-L-lysine + H2O <=> Nicotinamide + Protein lysine + O-Acetyl-ADP-ribose + H+ (R10634, EC 2.3.1.286). Catalysed by NAD-dependent protein deacetylase/lipoamidase: LPB140_05700.
  NAD+ <=> NADP+. NADPH + NAD+ + H+ <=> NADP+ + NADH + H+ (R13176, EC 7.1.1.1). Catalysed by proton-translocating NAD(P)+ transhydrogenase subunit alpha: LPB140_06710, LPB140_06715; proton-translocating NAD(P)+ transhydrogenase subunit beta: LPB140_06720.
  Nicotinamide D-ribonucleotide => Nicotinate D-ribonucleotide. Nicotinamide D-ribonucleotide + H2O <=> Nicotinate D-ribonucleotide + Ammonia (R02322, EC 3.5.1.42). Catalysed by nicotinamide-nucleotide amidase: LPB140_07810.
  Nicotinamide D-ribonucleotide => Nicotinamide-beta-riboside. Nicotinamide D-ribonucleotide + H2O <=> Nicotinamide-beta-riboside + Orthophosphate (R02323, EC 3.1.3.5). Catalysed by 5'/3'-nucleotidase: LPB140_05550.

This pathway is Nicotinate and nicotinamide metabolism - Sphingorhabdus lutea.
KEGG pathway sphl00760
Class: Metabolism > Metabolism of cofactors and vitamins

Modules complete in this genome:
  NAD biosynthesis, aspartate => quinolinate => NAD (M00115)
